MapMan bin: Coenzyme metabolism > chlorophyll metabolism > chlorophyll biosynthesis > protochlorophyllide oxidoreductase (POR) activities > light-dependent POR
Species: Oryza brachyantha
Database: MapMan bin assignment (PLAZA 5.0)
Identifier: 7.13.1.4.1
Parent bin: Coenzyme metabolism > chlorophyll metabolism > chlorophyll biosynthesis > protochlorophyllide oxidoreductase (POR) activities

Genes assigned to this bin (2):
- LOC102710906 (protochlorophyllide reductase B, chloroplastic)
- LOC102720514 (protochlorophyllide reductase A, chloroplastic)
